A KEGG organism pathway
Organism: Sphingomonas sp. KC8 (Prokaryotes > Bacteria > Alphaproteobacteria > Sphingomonas)
The steps and any description are KEGG's general ones. This genome's genes are matched to them by orthology.

[Reactions]
Androstenedione => Androsta-1,4-diene-3,17-dione. Androstenedione + Acceptor <=> Androsta-1,4-diene-3,17-dione + Reduced acceptor (R09884, EC 1.3.99.4). Catalysed by 3-oxosteroid 1-dehydrogenase: KC8_00840, KC8_02850, KC8_05230.
Androsta-1,4-diene-3,17-dione => 9alpha-Hydroxyandrosta-1,4-diene-3,17-dione. Androsta-1,4-diene-3,17-dione + 2 Reduced ferredoxin + 2 H+ + Oxygen <=> 9alpha-Hydroxyandrosta-1,4-diene-3,17-dione + 2 Oxidized ferredoxin + H2O (R09860, EC 1.14.15.30). Catalysed by 3-ketosteroid 9alpha-monooxygenase subunit A: KC8_06855, KC8_08825, KC8_14070, KC8_16645, KC8_19680.
3-Hydroxy-9,10-secoandrosta-1,3,5(10)-triene-9,17-dione => 3,4-Dihydroxy-9,10-secoandrosta-1,3,5(10)-triene-9,17-dione. 3-Hydroxy-9,10-secoandrosta-1,3,5(10)-triene-9,17-dione + Reduced FMN + Oxygen <=> 3,4-Dihydroxy-9,10-secoandrosta-1,3,5(10)-triene-9,17-dione + FMN + H2O (R09819, EC 1.14.14.12). Catalysed by 3-hydroxy-9,10-secoandrosta-1,3,5(10)-triene-9,17-dione monooxygenase: KC8_03565, KC8_16650, KC8_19650.
3,4-Dihydroxy-9,10-secoandrosta-1,3,5(10)-triene-9,17-dione => 3-Hydroxy-5,9,17-trioxo-4,5:9,10-disecoandrosta-1(10),2-dien-4-oate. 3,4-Dihydroxy-9,10-secoandrosta-1,3,5(10)-triene-9,17-dione + Oxygen <=> 3-Hydroxy-5,9,17-trioxo-4,5:9,10-disecoandrosta-1(10),2-dien-4-oate (R04597, EC 1.13.11.25). Catalysed by 3,4-dihydroxy-9,10-secoandrosta-1,3,5(10)-triene-9,17-dione 4,5-dioxygenase: KC8_01090, KC8_05325, KC8_16655, KC8_19655.
3-Hydroxy-5,9,17-trioxo-4,5:9,10-disecoandrosta-1(10),2-dien-4-oate => 3-[(3aS,4S,7aS)-7a-Methyl-1,5-dioxo-octahydro-1H-inden-4-yl]propanoate. 3-Hydroxy-5,9,17-trioxo-4,5:9,10-disecoandrosta-1(10),2-dien-4-oate + H2O <=> 3-[(3aS,4S,7aS)-7a-Methyl-1,5-dioxo-octahydro-1H-inden-4-yl]propanoate + (2Z,4Z)-2-Hydroxyhexa-2,4-dienoate (R09883, EC 3.7.1.17). Catalysed by 4,5:9,10-diseco-3-hydroxy-5,9,17-trioxoandrosta-1(10),2-diene-4-oate hydrolase: KC8_19645.
3-[(3aS,4S,7aS)-7a-Methyl-1,5-dioxo-octahydro-1H-inden-4-yl]propanoate => 3-[(3aS,4S,7aS)-7a-Methyl-1,5-dioxo-octahydro-1H-inden-4-yl]propanoyl-CoA. ATP + 3-[(3aS,4S,7aS)-7a-Methyl-1,5-dioxo-octahydro-1H-inden-4-yl]propanoate + CoA <=> AMP + Diphosphate + 3-[(3aS,4S,7aS)-7a-Methyl-1,5-dioxo-octahydro-1H-inden-4-yl]propanoyl-CoA (R10769, EC 6.2.1.41). Catalysed by HIP---CoA ligase: KC8_01165.
3-[(3aS,4S,7aS)-7a-Methyl-1,5-dioxo-octahydro-1H-inden-4-yl]propanoyl-CoA <=> 3-[(3aS,4S,5R,7aS)-5-Hydroxy-7a-methyl-1-oxooctahydro-1H-inden-4-yl]propanoyl-CoA (R13475, EC 1.1.-.-). Catalysed by hydroxylacyl dehydrogenase: KC8_01025.
3-[(3aS,4S,5R,7aS)-5-Hydroxy-7a-methyl-1-oxooctahydro-1H-inden-4-yl]propanoyl-CoA => (2E)-3-[(3aS,4S,5R,7aS)-5-Hydroxy-7a-methyl-1-oxooctahydro-1H-inden-4-yl]prop-2-enoyl-CoA. 3-[(3aS,4S,5R,7aS)-5-Hydroxy-7a-methyl-1-oxooctahydro-1H-inden-4-yl]propanoyl-CoA + Acceptor <=> (2E)-3-[(3aS,4S,5R,7aS)-5-Hydroxy-7a-methyl-1-oxooctahydro-1H-inden-4-yl]prop-2-enoyl-CoA + Reduced acceptor (R13476, EC 1.3.99.-). Catalysed by 5OH-HIP-CoA dehydrogenase: KC8_03525.
3-[(3aS,4S,5R,7aS)-5-Hydroxy-7a-methyl-1-oxooctahydro-1H-inden-4-yl]-3-hydroxypropanoyl-CoA <=> 3-[(3aS,4S,5R,7aS)-5-Hydroxy-7a-methyl-1-oxooctahydro-1H-inden-4-yl]-3-oxopropanoyl-CoA (R13478). Catalysed by 3-hydroxyl acyl-CoA dehydrogenase: KC8_01035.
3-[(3aS,4S,5R,7aS)-5-Hydroxy-7a-methyl-1-oxooctahydro-1H-inden-4-yl]-3-oxopropanoyl-CoA => Acetyl-CoA + (3aS,4S,5R,7aS)-5-Hydroxy-7a-methyl-1-oxooctahydro-1H-indene-4-carboxyl-CoA. 3-[(3aS,4S,5R,7aS)-5-Hydroxy-7a-methyl-1-oxooctahydro-1H-inden-4-yl]-3-oxopropanoyl-CoA + CoA <=> (3aS,4S,5R,7aS)-5-Hydroxy-7a-methyl-1-oxooctahydro-1H-indene-4-carboxyl-CoA + Acetyl-CoA (R13479, EC 2.3.1.16). Catalysed by acetyl-CoA acyltransferase: KC8_01010, KC8_01045, KC8_18205.
(3aS,4S,5R,7aS)-5-Hydroxy-7a-methyl-1-oxooctahydro-1H-indene-4-carboxyl-CoA <=> (7aS)-7a-Methyl-1,5-dioxo-2,3,5,6,7,7a-hexahydro-1H-indene-4-carboxyl-CoA (R13480). Catalysed by hydroxylacyl dehydrogenase: KC8_01025; acyl-CoA dehydrogenase: KC8_01065.
(7aS)-7a-Methyl-1,5-dioxo-2,3,5,6,7,7a-hexahydro-1H-indene-4-carboxyl-CoA => (3R)-2-(2-carboxyethyl)-3-methyl-6-oxocyclohex-1-ene-1-carboxyl-CoA. (7aS)-7a-Methyl-1,5-dioxo-2,3,5,6,7,7a-hexahydro-1H-indene-4-carboxyl-CoA + H2O <=> (3R)-2-(2-carboxyethyl)-3-methyl-6-oxocyclohex-1-ene-1-carboxyl-CoA (R13481, EC 4.1.-.-). Catalysed by HIEC-CoA hydrolase: KC8_01060.
(3R)-2-(2-carboxyethyl)-3-methyl-6-oxocyclohex-1-ene-1-carboxyl-CoA => 9-Carboxy-6-methyl-3,7-dioxononanoyl-CoA. (3R)-2-(2-carboxyethyl)-3-methyl-6-oxocyclohex-1-ene-1-carboxyl-CoA + H2O <=> 9-Carboxy-6-methyl-3,7-dioxononanoyl-CoA (R13482, EC 4.1.-.-). Catalysed by COCHEA-CoA hydrolase alpha subunit: KC8_01085; COCHEA-CoA hydrolase beta subunit: KC8_01080.
9-Carboxy-6-methyl-3,7-dioxononanoyl-CoA => Acetyl-CoA + 7-Carboxy-4-methyl-5-oxoheptanoyl-CoA. 9-Carboxy-6-methyl-3,7-dioxononanoyl-CoA + CoA <=> 7-Carboxy-4-methyl-5-oxoheptanoyl-CoA + Acetyl-CoA (R13483, EC 2.3.1.16). Catalysed by acetyl-CoA acyltransferase: KC8_01010, KC8_01045, KC8_18205.
7-Carboxy-4-methyl-5-oxoheptanoyl-CoA => (2E)-7-Carboxy-4-methyl-5-oxohept-2-enoyl-CoA. 7-Carboxy-4-methyl-5-oxoheptanoyl-CoA + Acceptor <=> (2E)-7-Carboxy-4-methyl-5-oxohept-2-enoyl-CoA + Reduced acceptor (R13484, EC 1.3.99.-). Catalysed by acyl-CoA dehydrogenase: KC8_01055; acyl-CoA dehydrogenase: KC8_01050.
(2E)-7-Carboxy-4-methyl-5-oxohept-2-enoyl-CoA => 7-Carboxy-3-hydroxy-4-methyl-5-oxoheptanoyl-CoA. (2E)-7-Carboxy-4-methyl-5-oxohept-2-enoyl-CoA + H2O <=> 7-Carboxy-3-hydroxy-4-methyl-5-oxoheptanoyl-CoA (R13485, EC 4.2.1.-). Catalysed by enoyl-CoA hydratase: KC8_09445.
(25S)-3-Oxocholest-4-en-26-oyl-CoA => 3-Oxocholest-4,24-dien-26-oyl-CoA. (25S)-3-Oxocholest-4-en-26-oyl-CoA + Acceptor <=> 3-Oxocholest-4,24-dien-26-oyl-CoA + Reduced acceptor (R13463, EC 1.3.99.-). Catalysed by 3-oxocholest-4-en-26-oyl-CoA dehydrogenase alpha subunit: KC8_04410, KC8_05310; 3-oxocholest-4-en-26-oyl-CoA dehydrogenase beta subunit: KC8_04400.
(25R)-3-Oxocholest-4-en-26-oyl-CoA <=> (25S)-3-Oxocholest-4-en-26-oyl-CoA (R13462, EC 5.1.99.4). Catalysed by alpha-methylacyl-CoA racemase: KC8_06255.
2-Hydroxy-cis-hex-2,4-dienoate => 4-Hydroxy-2-oxohexanoic acid. 2-Hydroxy-cis-hex-2,4-dienoate + H2O <=> 4-Hydroxy-2-oxohexanoic acid (R05864, EC 4.2.1.132). Catalysed by 2-oxopent-4-enoate/cis-2-oxohex-4-enoate hydratase: KC8_03560.
5alpha-Androstane-3,17-dione => Androstenedione. 5alpha-Androstane-3,17-dione + Acceptor <=> Androstenedione + Reduced acceptor (R01834, EC 1.3.99.5). Catalysed by 3-oxo-5alpha-steroid 4-dehydrogenase: KC8_10970.
5-Androstene-3,17-dione <=> Androstenedione (R09955, EC 5.3.3.1). Catalysed by steroid Delta-isomerase: KC8_00670, KC8_01015, KC8_01175, KC8_03160, KC8_10225, KC8_10955, KC8_13360.
3,24-Dioxocholest-4-en-26-oyl-CoA => Propanoyl-CoA + 3-Oxochol-4-en-24-oyl-CoA. 3,24-Dioxocholest-4-en-26-oyl-CoA + CoA <=> 3-Oxochol-4-en-24-oyl-CoA + Propanoyl-CoA (R13467, EC 2.3.1.16). Catalysed by acetyl-CoA acyltransferase: KC8_01010, KC8_01045, KC8_18205.
3,22-Dioxochol-4-en-24-oyl-CoA => Acetyl-CoA + 3-Oxopregnene-20-carboxyl-CoA. 3,22-Dioxochol-4-en-24-oyl-CoA + CoA <=> 3-Oxopregnene-20-carboxyl-CoA + Acetyl-CoA (R13471, EC 2.3.1.16). Catalysed by acetyl-CoA acyltransferase: KC8_01010, KC8_01045, KC8_18205.
3-Oxo-4,17-pregnadiene-20-carboxyl-CoA => 17-Hydroxy-3-oxo-4-pregnene-20-carboxyl-CoA. 3-Oxo-4,17-pregnadiene-20-carboxyl-CoA + H2O <=> 17-Hydroxy-3-oxo-4-pregnene-20-carboxyl-CoA (R13473, EC 4.2.1.-). Catalysed by 3-oxo-4,17-pregnadiene-20-carboxyl-CoA hydratase alpha subunit: KC8_04405; 3-oxo-4,17-pregnadiene-20-carboxyl-CoA hydratase beta subunit: KC8_04395.
17-Hydroxy-3-oxo-4-pregnene-20-carboxyl-CoA => Propanoyl-CoA + Androstenedione. 17-Hydroxy-3-oxo-4-pregnene-20-carboxyl-CoA <=> Androstenedione + Propanoyl-CoA (R13474, EC 4.1.3.-). Catalysed by 17-hydroxy-3-oxo-4-pregnene-20-carboxyl-CoA lyase: KC8_04390.

This pathway is Steroid degradation - Sphingomonas sp. KC8.
KEGG pathway spkc00984
Class: Metabolism > Xenobiotics biodegradation and metabolism
